Pathway: RNA polymerase - Thiothrix winogradskyi
KEGG pathway twn03020
Organism: Thiothrix winogradskyi (Prokaryotes > Bacteria > other Gammaproteobacteria > Thiothrix)
The steps and any description are KEGG's general ones. This genome's genes are matched to them by orthology.
Class: Genetic Information Processing > Transcription

Genes:
  rpoB (L2Y54_07280): DNA-directed RNA polymerase subunit beta [K03043; EC 2.7.7.6]
  rpoC (L2Y54_07285): DNA-directed RNA polymerase subunit beta' [K03046; EC 2.7.7.6]
  rpoA (L2Y54_07440): DNA-directed RNA polymerase subunit alpha [K03040; EC 2.7.7.6]
  rpoZ (L2Y54_05040): DNA-directed RNA polymerase subunit omega [K03060; EC 2.7.7.6]
